Adenosylcobalamin biosynthesis in Propionibacterium acidifaciens F0233

Class: Cofactor biosynthesis. Proteins placed by automatic annotation (unreviewed entries).

Sub-pathway: adenosylcobalamin from cob(II)yrinate a,c-diamide
Step 2 of 7: corrinoid adenosyltransferase (EC 2.5.1.17). Genes: HMPREF0682_1713 (U2QAK1)
  2 cob(II)yrinate a,c diamide + reduced [electron-transfer flavoprotein] + 2 ATP = 2 adenosylcob(III)yrinate a,c-diamide + 2 triphosphate + oxidized [electron-transfer flavoprotein] + 3 H(+) [RHEA:11528]
  2 cob(II)alamin + reduced [electron-transfer flavoprotein] + 2 ATP = 2 adenosylcob(III)alamin + 2 triphosphate + oxidized [electron-transfer flavoprotein] + 3 H(+) [RHEA:28671]
Step 2 of 7: corrinoid adenosyltransferase (EC 2.5.1.17). Genes: HMPREF0682_0235 (U2RNU5)
  2 cob(II)alamin + reduced [electron-transfer flavoprotein] + 2 ATP = 2 adenosylcob(III)alamin + 2 triphosphate + oxidized [electron-transfer flavoprotein] + 3 H(+) [RHEA:28671]
  2 cob(II)yrinate a,c diamide + reduced [electron-transfer flavoprotein] + 2 ATP = 2 adenosylcob(III)yrinate a,c-diamide + 2 triphosphate + oxidized [electron-transfer flavoprotein] + 3 H(+) [RHEA:11528]
Step 5 of 7: adenosylcobinamide-phosphate guanylyltransferase (EC 2.7.7.62); adenosylcobinamide kinase (EC 2.7.1.156). Genes: cobU (HMPREF0682_0194, U2QUN0)
  adenosylcob(III)inamide phosphate + GTP + H(+) = adenosylcob(III)inamide-GDP + diphosphate [RHEA:22712]
  adenosylcob(III)inamide + GTP = adenosylcob(III)inamide phosphate + GDP + H(+) [RHEA:15765]
  adenosylcob(III)inamide + ATP = adenosylcob(III)inamide phosphate + ADP + H(+) [RHEA:15769]
Step 7 of 7: adenosylcobinamide-GDP ribazoletransferase (EC 2.7.8.26). Genes: cobS (HMPREF0682_0193, U2QAQ9)
  alpha-ribazole 5'-phosphate + adenosylcob(III)inamide-GDP = adenosylcob(III)alamin 5'-phosphate + GMP + H(+) [RHEA:23560]
  alpha-ribazole + adenosylcob(III)inamide-GDP = adenosylcob(III)alamin + GMP + H(+) [RHEA:16049]

Not placed at a step:
Other members. Genes: cbiN (HMPREF0682_2170, U2PWB1), HMPREF0682_0111 (U2QL31), cobQ (HMPREF0682_0278, U2QUK9), HMPREF0682_0109 (U2R4Z7), HMPREF0682_2154 (U2RJ06), cbiM (HMPREF0682_2169, U2RVY1), HMPREF0682_0716 (U2S4C5), cbiT (HMPREF0682_0110, U2SLX2)
